Nitrate reduction (assimilation) in Streptomyces kanasensis

Class: Nitrogen metabolism. Proteins placed by automatic annotation (unreviewed entries).

Member: assimilatory sulfite reductase (ferredoxin) (EC 1.8.7.1). Genes: ATE80_27570 (A0A100Y174)
  hydrogen sulfide + 6 oxidized [2Fe-2S]-[ferredoxin] + 3 H2O = sulfite + 6 reduced [2Fe-2S]-[ferredoxin] + 7 H(+) [RHEA:23132]
